One subsystem of KBase model GCF_000017225.1, a genome-scale metabolic model of Methanococcus maripaludis C7: 3 reactions and 4 genes.
The model file names no subsystems; reactions are grouped by the subsystem or pathway that their identifiers have in BiGG, VMH, KEGG or MetaCyc, so a group may be only a fragment of its pathway.

1. Na+/Proline-L symporter
   L-Proline [extracellular space] + Na+ [extracellular space] <=> L-Proline [cytosol] + Na+ [cytosol]
   Genes: (MMARC7_RS06320 and MMARC7_RS04975) or MMARC7_RS06325

2. phosphate transport in/out via three Na+ symporter, EC 2.A.58.-.-
   Phosphate [extracellular space] + 3 Na+ [extracellular space] <=> Phosphate [cytosol] + 3 Na+ [cytosol]
   Genes: MMARC7_RS08690

3. calcium transport in/out via proton antiporter, EC 2.A.19.-.-
   Ca2+ [extracellular space] + H+ [cytosol] => Ca2+ [cytosol] + H+ [extracellular space]

Genes: MMARC7_RS06320, MMARC7_RS04975, MMARC7_RS06325, MMARC7_RS08690

Subsystem: Transport, extracellular